O-Antigen repeat unit biosynthesis - Staphylococcus delphini
KEGG pathway sdp00542
Organism: Staphylococcus delphini (Prokaryotes > Bacteria > Bacilli > Staphylococcus)
Genes are placed on KEGG's reference pathway by orthology. The organism may not use every step.
Class: Metabolism > Glycan biosynthesis and metabolism

## Genes
  wecA (NCTC12225_02220): glycoside hydrolase family protein [K02851; EC 2.7.8.33, 2.7.8.35]
